A KEGG organism pathway
Organism: Umezawaea sp. Da 62-37 (Prokaryotes > Bacteria > Actinomycetota > Umezawaea)
Derived from the reference map by orthology, which does not show that the pathway is active here.

[Reactions]
  Homogentisate => 4-Maleylacetoacetate. Homogentisate + Oxygen <=> 4-Maleylacetoacetate (R02519, EC 1.13.11.5). Catalysed by homogentisate 1,2-dioxygenase: RM788_25755.
  4-Fumarylacetoacetate => Fumarate + Acetoacetate. Acetoacetate + Fumarate <=> 4-Fumarylacetoacetate + H2O (R01364, EC 3.7.1.2). Catalysed by fumarylacetoacetase: RM788_25765.
  Acrylic acid => Propenoyl-CoA. Acetyl-CoA + Acrylic acid <=> Acetate + Propenoyl-CoA (R05509, EC 2.8.3.12). Catalysed by glutaconate CoA-transferase, subunit A: RM788_40330; glutaconate CoA-transferase, subunit B: RM788_40335.
  Acrylonitrile => Acrylamide. Acrylamide <=> Acrylonitrile + H2O (R05379, EC 4.2.1.84). Catalysed by nitrile hydratase subunit alpha: nthA (RM788_09775).
  Acrylamide => Acrylic acid. Acrylic acid + Ammonia <=> Acrylamide + H2O (R05551, EC 3.5.1.4). Catalysed by amidase: RM788_00485, RM788_41640, RM788_47020.
  3-Vinylcatechol => 2-Hydroxy-6-oxoocta-2,4,7-trienoate. 3-Vinylcatechol + Oxygen <=> 2-Hydroxy-6-oxoocta-2,4,7-trienoate (R05404, EC 1.13.11.2). Catalysed by catechol 2,3-dioxygenase: RM788_47170.
  Phenylacetonitrile => 2-Phenylacetamide. Phenylacetonitrile + H2O <=> 2-Phenylacetamide (R07854, EC 4.2.1.84). Catalysed by nitrile hydratase subunit alpha: nthA.
  2-Phenylacetamide => Phenylacetic acid. 2-Phenylacetamide + H2O <=> Phenylacetic acid + Ammonia (R02540, EC 3.5.1.4). Catalysed by amidase: RM788_00485, RM788_41640, RM788_47020.
  Phenylacetonitrile => Phenylacetic acid. Phenylacetonitrile + 2 H2O <=> Phenylacetic acid + Ammonia (R07855, EC 3.5.5.1). Catalysed by nitrilase: RM788_04275, RM788_46280.

This pathway is Styrene degradation - Umezawaea sp. Da 62-37.
KEGG pathway ume00643
Class: Metabolism > Xenobiotics biodegradation and metabolism
